Lipid IV(A) biosynthesis in Photobacterium gaetbulicola Gung47

Class: Glycolipid biosynthesis. Proteins placed by automatic annotation (unreviewed entries).

Sub-pathway: lipid IV(A) from (3R)-3-hydroxytetradecanoyl-[acyl-carrier-protein] and UDP-N-acetyl-alpha-D-glucosamine
Step 1 of 6: acyl-[acyl-carrier-protein]--UDP-N-acetylglucosamine O-acyltransferase (EC 2.3.1.129). Genes: lpxA (H744_2c0935, A0A0C5W7X2)
  a (3R)-hydroxyacyl-[ACP] + UDP-N-acetyl-alpha-D-glucosamine = a UDP-3-O-[(3R)-3-hydroxyacyl]-N-acetyl-alpha-D-glucosamine + holo-[ACP] [RHEA:67812]
Step 2 of 6: UDP-3-O-acyl-N-acetylglucosamine deacetylase (EC 3.5.1.108). Genes: lpxC (H744_2c0708, A0A0C5WQR7)
  a UDP-3-O-[(3R)-3-hydroxyacyl]-N-acetyl-alpha-D-glucosamine + H2O = a UDP-3-O-[(3R)-3-hydroxyacyl]-alpha-D-glucosamine + acetate [RHEA:67816]
Step 4 of 6: UDP-2,3-diacylglucosamine diphosphatase (EC 3.6.1.54). Genes: lpxH (H744_2c1299, A0A0C5WLD4)
  UDP-2-N,3-O-bis[(3R)-3-hydroxytetradecanoyl]-alpha-D-glucosamine + H2O = 2-N,3-O-bis[(3R)-3-hydroxytetradecanoyl]-alpha-D-glucosaminyl 1-phosphate + UMP + 2 H(+) [RHEA:25213]
Step 6 of 6: tetraacyldisaccharide 4'-kinase (EC 2.7.1.130). Genes: lpxK (H744_2c1475, A0A0C5WLW9)
  a lipid A disaccharide + ATP = a lipid IVA + ADP + H(+) [RHEA:67840]
